A KEGG organism pathway
Organism: Leuresthes tenuis (California grunion) (Eukaryotes > Animals > Fishes > other Teleostei)
The steps and any description are KEGG's general ones. This genome's genes are matched to them by orthology.
Only part of this genome's gene assignments is listed here.

Genes:
ide (140313344): insulysin [K01408; EC 3.4.24.56]
itga5 (140271176): integrin alpha 5 [K06484]
140303916: integrin alpha 5 [K06484]
itgb3a (140272785): integrin beta 3 [K06493]
140278158: integrin beta 3 [K06493]
140316225: poliovirus receptor-related protein 2 [K06531]
igf2r (140267484): insulin-like growth factor 2 receptor [K06564]

The pathway described above: Virion - Herpesvirus - Leuresthes tenuis (California grunion)
KEGG pathway ltu03266
Class: Genetic Information Processing > Information processing in viruses
